Nitrogen metabolism in Corynebacterium oculi NML 130210
Subsystem of EMBL GEMs Corynebacterium oculi NML 130210, a genome-scale metabolic model of Corynebacterium oculi NML 130210. It holds 5 reactions and 4 genes.
The model file names no subsystems; reactions are grouped by the subsystem or pathway that their identifiers have in BiGG, VMH, KEGG or MetaCyc, so a group may be only a fragment of its pathway.

1. Carbamate kinase, EC 2.7.2.2
   ATP + CO2 + Ammonium <-> ADP + Carbamoyl phosphate + 2 H+  (cytosol)
   Genes: WP_055122804.1

2. Cyanate aminohydrolase, EC 4.2.1.104
   Cyanate + 3 H+ + Bicarbonate -> 2 CO2 + Ammonium  (cytosol)
   Genes: WP_055122261.1

3. GLYCL 2, EC 2.1.2.10
   CO2 + 5,10-Methylenetetrahydrofolate + NADH + Ammonium -> Glycine + NAD+ + 5,6,7,8-Tetrahydrofolate  (cytosol)
   Genes: WP_055121546.1

4. Carboxylic acid dissociation
   CO2 + H2O <-> Carbonic acid  (cytosol)
   Genes: WP_055123204.1

5. Nitrite Reductase (Ubiquinole-8, periplasm)
   3 Ubiquinol-8 [cytosol] + 2 H+ [periplasm] + Nitrite [periplasm] -> 3 Ubiquinone-8 [cytosol] + 2 H2O [periplasm] + Ammonium [periplasm]